3-deoxy-D-manno-octulosonate biosynthesis in Roseovarius mucosus

Class: Carbohydrate biosynthesis. Proteins placed by automatic annotation (unreviewed entries).

Sub-pathway: 3-deoxy-D-manno-octulosonate from D-ribulose 5-phosphate
Step 2 of 3: 3-deoxy-8-phosphooctulonate synthase (EC 2.5.1.55). Genes: kdsA (ROSMUCSMR3_01244, A0A1V0RLT9)
  D-arabinose 5-phosphate + phosphoenolpyruvate + H2O = 3-deoxy-alpha-D-manno-2-octulosonate-8-phosphate + phosphate [RHEA:14053]
